One subsystem of AGORA2 Corynebacterium ihumii GD7, a genome-scale metabolic model of Corynebacterium ihumii GD7, version 2.01: 6 reactions and 4 genes.

reaction | equation | compartment | EC | gene rule | PMID
anthranilate phosphoribosyltransferase | anthranilate + 5-Phospho-alpha-D-ribose 1-diphosphate → Diphosphate + N-(5-Phospho-D-ribosyl)anthranilate | cytosol | 2.4.2.18 | RJ99_RS11220 | -
phosphoribosylanthranilate isomerase | N-(5-Phospho-D-ribosyl)anthranilate ⇌ 1-(2-Carboxyphenylamino)-1-deoxy-D-ribulose 5-phosphate | cytosol | 5.3.1.24 | RJ99_RS00440 | -
indole-3-glycerol-phosphate synthase | 1-(2-Carboxyphenylamino)-1-deoxy-D-ribulose 5-phosphate + H+ → C-(3-Indolyl)-glycerol 3-phosphate + CO2 + H2O | cytosol | 4.1.1.48 | RJ99_RS00440 or RJ99_RS05445 | -
tryptophan synthase (indoleglycerol phosphate) | C-(3-Indolyl)-glycerol 3-phosphate + L-serine → Glyceraldehyde 3-phosphate + H2O + L-tryptophan | cytosol | 4.2.1.20 | RJ99_RS00445 and unknown gene | -
(1S,2R)-1-C-(indol-3-yl)glycerol 3-phosphate | C-(3-Indolyl)-glycerol 3-phosphate ⇌ Glyceraldehyde 3-phosphate + Indole | cytosol | 4.2.1.20 | unknown gene and RJ99_RS00445 | -
tryptophan synthase (indole) | Indole + L-serine → H2O + L-tryptophan | cytosol | 4.2.1.122, 4.2.1.20 | RJ99_RS00445 and unknown gene | -

Genes: RJ99_RS11220, RJ99_RS00440, RJ99_RS05445, RJ99_RS00445

Subsystem: Tryptophan metabolism